Pathway: DNA replication - Colias croceus (clouded yellow)
KEGG pathway ccrc03030
Organism: Colias croceus (clouded yellow) (Eukaryotes > Animals > Insects > Lepidoptera)
Projected from a reference pathway through KEGG orthologs, so not all of it need apply to this organism.
Class: Genetic Information Processing > Replication and repair

A complex network of interacting proteins and enzymes is required for DNA replication. Generally, DNA replication follows a multistep enzymatic pathway. At the DNA replication fork, a DNA helicase (DnaB or MCM complex) precedes the DNA synthetic machinery and unwinds the duplex parental DNA in cooperation with the SSB or RPA. On the leading strand, replication occurs continuously in a 5 to 3 direction, whereas on the lagging strand, DNA replication occurs discontinuously by synthesis and joining of short Okazaki fragments. In prokaryotes, the leading strand replication apparatus consists of a DNA polymerase (pol III core), a sliding clamp (beta), and a clamp loader (gamma delta complex). The DNA primase (DnaG) is needed to form RNA primers. Normally, during replication of the lagging-strand DNA template, an RNA primer is removed either by an RNase H or by the 5 to 3 exonuclease activity of DNA pol I, and the DNA ligase joins the Okazaki fragments. In eukaryotes, three DNA polymerases (alpha, delta, and epsilon) have been identified. DNA primase forms a permanent complex with DNA polymerase alpha. PCNA and RFC function as a clamp and a clamp loader. FEN 1 and RNase H1 remove the RNA from the Okazaki fragments and DNA ligase I joins the DNA.

## Genes
- mtSSB (123691723): single-stranded DNA-binding protein, mitochondrial [K03111]
- rnh1 (123698591): ribonuclease H1 [K03469; EC 3.1.26.4]
- RpA-70 (123696026): replication protein A 70 kDa DNA-binding subunit-like [K07466]
- Pcna (123692241): proliferating cell nuclear antigen [K04802]
- Fen1 (123701659): flap endonuclease 1 [K04799; EC 3.1.-.-]
- DNAlig1 (123701630): DNA ligase 1 [K10747; EC 6.5.1.1, 6.5.1.6, 6.5.1.7]
- DNApol-alpha180 (123705749): DNA polymerase alpha catalytic subunit [K02320; EC 2.7.7.7]
- DNApol-alpha73 (123699669): DNA polymerase alpha subunit B isoform X1 [K02321]
- DNApol-alpha50 (123690863): DNA primase small subunit [K02684; EC 2.7.7.102]
- 123694935: DNA primase large subunit-like [K02685]
- 123706417: DNA primase large subunit-like [K02685]
- PolD1 (123690884): DNA polymerase delta catalytic subunit [K02327; EC 2.7.7.7]
- PolD2 (123694596): DNA polymerase delta subunit 2 [K02328]
- DNApol-epsilon255 (123699646): DNA polymerase epsilon catalytic subunit 1 [K02324; EC 2.7.7.7]
- DNApol-epsilon58 (123703297): DNA polymerase epsilon subunit 2 [K02325; EC 2.7.7.7]
- Chrac-14 (123703643): DNA polymerase epsilon subunit 3 [K02326; EC 2.7.7.7]
- PolE4 (123692513): DNA polymerase epsilon subunit 4 [K03506; EC 2.7.7.7]
- Mcm2 (123700699): DNA replication licensing factor Mcm2 [K02540; EC 5.6.2.3]
- Mcm3 (123694914): DNA replication licensing factor Mcm3 isoform X1 [K02541; EC 5.6.2.3]
- dpa (123698976): DNA replication licensing factor MCM4 [K02212; EC 5.6.2.3]
- Mcm5 (123699541): DNA replication licensing factor Mcm5 [K02209; EC 5.6.2.3]
- Mcm6 (123702936): DNA replication licensing factor Mcm6 [K02542; EC 5.6.2.3]
- Mcm7 (123703375): DNA replication licensing factor Mcm7 [K02210; EC 5.6.2.3]
- RPA2 (123696265): replication protein A 32 kDa subunit [K10739]
- Gnf1 (123699997): replication factor C subunit 1 [K10754]
- RfC4 (123701448): replication factor C subunit 2 [K10755]
- 123705743: replication factor C subunit 4 [K10755]
- RfC3 (123695953): replication factor C subunit 5 [K10756]
- RfC38 (123696785): replication factor C subunit 3 [K10756]
- 123696865: ribonuclease H2 subunit A [K10743; EC 3.1.26.4]
- 123704661: ribonuclease H2 subunit C [K10745]
